Type III secretion system in Desulforapulum autotrophicum HRM2

Genome GCF_000020365.1 (Thermodesulfobacteriota); 5 of 37 orthologous groups present.

- MltE, Lytic murein transglycosylase or regulatory protein (may contain LysM/invasin domain), includes type III secretion system proteins IagB/IpgF/YsaH (COG0741): HRM2_RS09390 (WP_015903770.1, 370 aa), HRM2_RS17995 (WP_232364070.1, 579 aa), HRM2_RS20970 (WP_148214683.1, 190 aa)
- SctL, Flagellar biosynthesis/Type III secretion system stator protein FliH/YscL/OrgB/HrpE, SctL family (COG1317): HRM2_RS25495 (WP_187149278.1, 332 aa)
- SctN, Flagellar biosynthesis/Type III secretion system ATPase FliI/YscN/InvC/EscN, SctN family (COG1157): HRM2_RS18385 (WP_232364072.1, 452 aa)
- SctQ, Flagellar biosynthesis/Type III secretion system protein FliN/YscQ/SpaO/HrcQ, SctQ family (COG1886): HRM2_RS18345 (WP_015905522.1, 113 aa)
- YlqH, Type III secretion system substrate exporter, FlhB-like (COG2257): HRM2_RS18275 (WP_015905508.1, 88 aa)
Not found in this genome: FlgN (COG3418), LcrH (COG6021), LcrQ (COG6030), SctA (COG6009), SctB (COG6010), SctD (COG6011), SctE (COG5613), SctF (COG6012), SctG (COG3126), SctI (COG6013), SctJ (COG4669), SctK (COG6014), SctO (COG6015), SctP (COG6016), SctR (COG4790), SctS (COG4794), SctT (COG4791), SctU (COG4792), SctV (COG4789), SctW (COG6017), SycN (COG6023), TyeA (COG6024), YopE (COG6025), YopH (COG5599), YopM (COG4886), YopP (COG6026), YopR (COG6028), YopT (COG6029), YscB (COG6020), YscE (COG6019), YscG (COG6018), YscX (COG6022)
